# Galactose metabolism - Corynebacterium lactis
KEGG pathway clw00052
Organism: Corynebacterium lactis (Prokaryotes > Bacteria > Actinomycetota > Corynebacterium)
The steps and any description are KEGG's general ones. This genome's genes are matched to them by orthology.
Class: Metabolism > Carbohydrate metabolism

Galactose degradation, Leloir pathway, galactose => alpha-D-glucose-1P (module M00632, complete in this genome):
(1) D-Galactose <=> alpha-D-Galactose (R10619, EC 5.1.3.3). Catalysed by aldose 1-epimerase: CLAC_05380.
(2) alpha-D-Galactose => alpha-D-Galactose 1-phosphate. ATP + alpha-D-Galactose <=> ADP + alpha-D-Galactose 1-phosphate (R01092, EC 2.7.1.6). Catalysed by galactokinase: CLAC_08260.
(3) alpha-D-Galactose 1-phosphate + UDP-glucose <=> UDP-alpha-D-galactose + D-Glucose 1-phosphate. UDP-glucose + alpha-D-Galactose 1-phosphate <=> D-Glucose 1-phosphate + UDP-alpha-D-galactose (R00955, EC 2.7.7.12). Catalysed by UDPglucose--hexose-1-phosphate uridylyltransferase: CLAC_05395.
(4) UDP-alpha-D-galactose <=> UDP-glucose. UDP-glucose <=> UDP-alpha-D-galactose (R00291, EC 5.1.3.2). Catalysed by UDP-glucose 4-epimerase: CLAC_01170, CLAC_05640.

Further reactions:
* UDP-alpha-D-galactose <=> UDP-alpha-D-galactofuranose (R00505, EC 5.4.99.9). Catalysed by UDP-galactopyranose mutase: CLAC_11935.
* D-Tagatose 6-phosphate <=> D-Tagatose 1,6-bisphosphate. D-Tagatose 6-phosphate + ATP <=> D-Tagatose 1,6-bisphosphate + ADP (R03236, EC 2.7.1.11). Catalysed by ATP-dependent phosphofructokinase / diphosphate-dependent phosphofructokinase: CLAC_04745.
* alpha-D-Glucose <=> alpha-D-Glucose 6-phosphate. ATP + alpha-D-Glucose <=> ADP + alpha-D-Glucose 6-phosphate (R01786, EC 2.7.1.2). Catalysed by glucokinase: CLAC_07980.
* D-Glucose 1-phosphate <=> UDP-glucose. UTP + D-Glucose 1-phosphate <=> Diphosphate + UDP-glucose (R00289, EC 2.7.7.9). Catalysed by UTP--glucose-1-phosphate uridylyltransferase: CLAC_09460.
* D-Glucose 1-phosphate <=> alpha-D-Glucose 6-phosphate (R00959, EC 5.4.2.2). Catalysed by phosphoglucomutase: CLAC_03005.

Modules complete in this genome:
* Galactose degradation, Leloir pathway, galactose => alpha-D-glucose-1P (M00632)
* UDP-Gal biosynthesis, Gal => UDP-Gal (M00554)
* UDP-Galf biosynthesis, UDP-Glc => UDP-Galf (M01004)
